(R)-pantothenate biosynthesis in Bacteroides ovatus

Class: Cofactor biosynthesis. Proteins placed by automatic annotation (unreviewed entries).

Sub-pathway: (R)-pantoate from 3-methyl-2-oxobutanoate
Step 1 of 2: 3-methyl-2-oxobutanoate hydroxymethyltransferase (EC 2.1.2.11). Genes: panB (F3D66_12850, A0A5M5E281)
  (6R)-5,10-methylene-5,6,7,8-tetrahydrofolate + 3-methyl-2-oxobutanoate + H2O = 2-dehydropantoate + (6S)-5,6,7,8-tetrahydrofolate [RHEA:11824]
Step 2 of 2: 2-dehydropantoate 2-reductase (EC 1.1.1.169). Genes: F3D66_14670 (A0A5M5ECG7)
  (R)-pantoate + NADP(+) = 2-dehydropantoate + NADPH + H(+) [RHEA:16233]

Sub-pathway: beta-alanine from L-aspartate
Step 1 of 1: aspartate 1-decarboxylase (EC 4.1.1.11). Genes: panD (DW206_16995, A0A139L6I6)
  L-aspartate + H(+) = beta-alanine + CO2 [RHEA:19497]

Sub-pathway: (R)-pantothenate from (R)-pantoate and beta-alanine
Step 1 of 1: pantoate--beta-alanine ligase (AMP-forming) (EC 6.3.2.1). Genes: panC (F3D66_07445, A0A139L6H9)
  (R)-pantoate + beta-alanine + ATP = (R)-pantothenate + AMP + diphosphate + H(+) [RHEA:10912]
